Arginine and proline metabolism in Obesumbacterium proteus DSM 2777
Subsystem of AGORA2 Obesumbacterium proteus DSM 2777, a genome-scale metabolic model of Obesumbacterium proteus DSM 2777, version 2.01. It holds 24 reactions and 24 genes.
Reactions are grouped by the subsystem they have in other AGORA2 strains.

- 5-Deoxyadenosine + H2O -> 5-deoxyribose + Adenine in the cytoplasm. 5-deoxyadenosine nuclosidase, no gene assigned.
- N-acetyl-L-glutamate(2-) + ATP -> N-acetyl-L-gamma-glutamyl phosphate(3-) + ADP in the cytoplasm. acetylglutamate kinase (EC 2.7.2.8), encoded by DSM2777_RS03430. MetaNetX MNXR382.
- trans-Aconitate + S-Adenosyl-L-methionine -> E-3-carboxy-2-pentenedioate 6-methyl ester + S-Adenosyl-L-homocysteine in the cytoplasm. Trans-aconitate methyltransferase (EC 2.1.1.144), encoded by DSM2777_RS18680. MetaNetX MNXR441.
- N(2)-acetyl-L-ornithine + 2-Oxoglutarate <-> 2-acetamido-5-oxopentanoate + L-glutamate in the cytoplasm. acetylornithine transaminase (EC 2.6.1.11), encoded by DSM2777_RS04970. MetaNetX MNXR30610.
- ATP + L-glutamate -> ADP + L-Glutamate 5-phosphate in the cytoplasm. glutamate 5-kinase (EC 2.7.2.11), encoded by DSM2777_RS08075. MetaNetX MNXR32778.
- L-Glutamate 5-phosphate + H+ + NADPH <-> L-Glutamate 5-semialdehyde + NADP+ + phosphate in the cytoplasm. Glutamate-5-semialdehyde dehydrogenase, reversible (EC 1.2.1.41), encoded by DSM2777_RS08080. MetaNetX MNXR2454.
- Allophanate + H2O + 3 H+ -> 2 CO2 + 2 Ammonium in the cytoplasm. allophanate hydrolase (EC 3.5.1.54), encoded by DSM2777_RS12095 and DSM2777_RS12100. MetaNetX MNXR81667.
- L-arginine + H+ -> agmatinium(2+) + CO2 in the cytoplasm. arginine decarboxylase (EC 4.1.1.19), encoded by DSM2777_RS04115 or DSM2777_RS06290 or DSM2777_RS21940. MetaNetX MNXR778.
- agmatinium(2+) + H2O -> Putrescine + Urea in the cytoplasm. agmatinase (EC 3.5.3.11), encoded by DSM2777_RS21920. MetaNetX MNXR558.
- 2-Oxoglutarate + Putrescine -> 4-Aminobutanal + L-glutamate in the cytoplasm. Putrescine Transaminase (EC 2.6.1.29), encoded by DSM2777_RS12250. MetaNetX MNXR32288.
- ATP + CO2 + Ammonium -> ADP + Carbamoyl phosphate + 2 H+ in the cytoplasm. Carbamate kinase, encoded by DSM2777_RS05860.
- 2-Oxoglutarate + erythro-4-hydroxy-L-glutamate(1-) -> 4-hydroxy-2-oxoglutarate(2-) + L-glutamate in the cytoplasm. L-Erythro-4-Hydroxyglutamate:2-Oxoglutarate Aminotransferase (EC 2.6.1.1), encoded by DSM2777_RS18775 or DSM2777_RS14870 or DSM2777_RS13660. MetaNetX MNXR33771.
- 4-hydroxy-2-oxoglutarate(2-) <-> glyoxylate + Pyruvate in the cytoplasm. 2-dehydro-3-deoxy-phosphogluconate aldolase (EC 4.1.2.14), encoded by (DSM2777_RS13000 or DSM2777_RS09880) and DSM2777_RS09880. MetaNetX MNXR1487.
- gamma-glutamyl-gamma-butyraldehyde + H2O + NADP+ <-> gamma-glutamyl-gamma aminobutyric acid + 2 H+ + NADPH in the cytoplasm. gamma-glutamyl-gamma aminobutyric acid dehydrogenase (EC 1.2.1.-), encoded by DSM2777_RS12820. MetaNetX MNXR2598.
- gamma-glutamyl-gamma-butyraldehyde + H2O + NAD+ <-> gamma-glutamyl-gamma aminobutyric acid + 2 H+ + NADH in the cytoplasm. Gamma-glutamyl-gamma aminobutyric acid dehydrogenase, NAD (EC 1.2.1.-), encoded by DSM2777_RS12820. MetaNetX MNXR85589.
- 5-Methylthioadenosine + H2O -> 5-Methylthio-D-ribose + Adenine in the cytoplasm. methylthioadenosine nucleosidase (EC 3.2.2.16), encoded by DSM2777_RS20900 and DSM2777_RS20900. MetaNetX MNXR3638.
- NADP+ + L-proline <-> 1-Pyrroline-5-carboxylate + 2 H+ + NADPH in the cytoplasm. L-ProlineNADP+ 5-oxidoreductase (EC 1.5.1.2), encoded by DSM2777_RS04150. MetaNetX MNXR7299.
- NAD+ + L-proline -> 1-Pyrroline-5-carboxylate + 2 H+ + NADH in the cytoplasm. L-ProlineNAD+ 5-Oxidoreductase (EC 1.5.1.2, 1.5.99.8), encoded by DSM2777_RS04150. Rhea 14108; KEGG R01248; MetaNetX MNXR102303.
- FAD + L-proline -> 1-Pyrroline-5-carboxylate + FADH2 + H+ in the cytoplasm. Proline Dehydrogenase (EC 1.5.-.-, 1.5.99.8), encoded by DSM2777_RS14600. KEGG R10507; MetaNetX MNXR103187.
- trans-4-hydroxy-L-proline + FAD <-> L-1-Pyrroline-3-hydroxy-5-carboxylate + FADH2 + H+ in the cytoplasm. Proline dehydrogenase (trans-4-Hydroxy-L-proline) (EC 1.5.99.8), encoded by DSM2777_RS14600. MetaNetX MNXR85051.
- Glutathionylspermidine + H2O -> Reduced glutathione + Spermidine in the cytoplasm. Glutathionylspermidine amidase (EC 3.5.1.78), encoded by DSM2777_RS05980. MetaNetX MNXR2822.
- ATP + Reduced glutathione + Spermidine -> ADP + Glutathionylspermidine + H+ + phosphate in the cytoplasm. Glutathionylspermidine synthetase (EC 6.3.1.8), encoded by DSM2777_RS05980. MetaNetX MNXR2823.
- Acetyl-CoA + Spermidine -> N(1)-acetylspermidinium(2+) + CoA + H+ in the cytoplasm. Spermidine acetyltransferase (EC 2.3.1.57), encoded by DSM2777_RS19115. MetaNetX MNXR104491.
- Acetyl-CoA + Spermidine -> CoA + H+ + N(8)-acetylspermidinium(2+) in the cytoplasm. Spermidine acetyltransferase (N8) (EC 2.3.1.57, 2.6.1.29), encoded by DSM2777_RS19115. MetaNetX MNXR104492.